# Chromatin organisation > post-translational histone modification > histone acetylation > NuA4 histone acetyltransferase complex > module shared with NuA4/SWR1 complexes > recruitment factor component SWC4

Organism: Punica granatum
Source: MapMan bin assignment (PLAZA 5.0)

Genes assigned to this bin (1):
- PGR083G0515

Identifier: 12.3.1.1.5.3
Parent bin: Chromatin organisation > post-translational histone modification > histone acetylation > NuA4 histone acetyltransferase complex > module shared with NuA4/SWR1 complexes
